Thiamine biosynthesis in Streptomonospora litoralis M2

Genome GCF_004323735.1 (Actinomycetota); 8 of 11 orthologous groups present.

- ThiC, 4-amino-2-methyl-5-hydroxymethylpyrimidine (HMP) synthase ThiC (COG0422; EC 4.1.99.17): EKD16_RS04170 (WP_242677225.1, 556 aa)
  5-amino-1-(5-phospho-beta-D-ribosyl)imidazole + S-adenosyl-L-methionine = 4-amino-2-methyl-5-(phosphooxymethyl)pyrimidine + CO + 5'-deoxyadenosine + formate + L-methionine + 3 H(+)
- ThiD, Hydroxymethylpyrimidine/phosphomethylpyrimidine kinase (COG0351; EC 2.7.1.49;EC 2.7.4.7): EKD16_RS06815 (WP_131097604.1, 274 aa)
  4-amino-5-hydroxymethyl-2-methylpyrimidine + ATP = 4-amino-2-methyl-5-(phosphooxymethyl)pyrimidine + ADP + H(+); 4-amino-2-methyl-5-(phosphooxymethyl)pyrimidine + ATP = 4-amino-2-methyl-5-(diphosphooxymethyl)pyrimidine + ADP
- ThiS, Sulfur carrier protein ThiS (COG2104): EKD16_RS09890 (WP_131098115.1, 66 aa)
- ThiE, Thiamine monophosphate synthase (COG0352; EC 2.5.1.3): EKD16_RS09905 (WP_131098118.1, 216 aa)
  (1) 2-[(2R,5Z)-2-carboxy-4-methylthiazol-5(2H)-ylidene]ethyl phosphate + 4-amino-2-methyl-5-(diphosphooxymethyl)pyrimidine + 2 H(+) = thiamine phosphate + CO2 + diphosphate. (2) 2-(2-carboxy-4-methylthiazol-5-yl)ethyl phosphate + 4-amino-2-methyl-5-(diphosphooxymethyl)pyrimidine + 2 H(+) = thiamine phosphate + CO2 + diphosphate. (3) 4-methyl-5-(2-phosphooxyethyl)-thiazole + 4-amino-2-methyl-5-(diphosphooxymethyl)pyrimidine + H(+) = thiamine phosphate + diphosphate
- ThiI, Adenylyl- and sulfurtransferase ThiI (COG0301; EC 2.8.1.4): EKD16_RS09860 (WP_242677409.1, 421 aa)
  [ThiI sulfur-carrier protein]-S-sulfanyl-L-cysteine + a uridine in tRNA + 2 reduced [2Fe-2S]-[ferredoxin] + ATP + H(+) = [ThiI sulfur-carrier protein]-L-cysteine + a 4-thiouridine in tRNA + 2 oxidized [2Fe-2S]-[ferredoxin] + AMP + diphosphate
- ThiG, Thiazole synthase ThiGH, ThiG subunit (COG2022; EC 2.8.1.10): EKD16_RS09885 (WP_207391547.1, 246 aa)
  [ThiS sulfur-carrier protein]-C-terminal-Gly-aminoethanethioate + 2-iminoacetate + 1-deoxy-D-xylulose 5-phosphate = [ThiS sulfur-carrier protein]-C-terminal Gly-Gly + 2-[(2R,5Z)-2-carboxy-4-methylthiazol-5(2H)-ylidene]ethyl phosphate + 2 H2O + H(+)
- ThiH, 2-iminoacetate synthase ThiH (COG1060; EC 4.1.99.19): EKD16_RS19640 (WP_242677467.1, 855 aa)
  L-tyrosine + S-adenosyl-L-methionine + NADPH = 2-iminoacetate + 4-methylphenol + 5'-deoxyadenosine + L-methionine + NADP(+)
- ThiL, Thiamine monophosphate kinase (COG0611; EC 2.7.4.16): EKD16_RS19220 (WP_131099822.1, 339 aa)
  thiamine phosphate + ATP = thiamine diphosphate + ADP
Not found in this genome: ThiM (COG2145), ThiN (COG1564), ThiR (COG1992)
